# Lipid metabolism > fatty acid biosynthesis > acetyl-CoA generation

Organism: Arabidopsis thaliana
Source: MapMan bin assignment (PLAZA 5.0)

Lipid metabolism > fatty acid biosynthesis > acetyl-CoA generation > plastidial pyruvate kinase (3):
PKP-ALPHA PKP-BETA1 PKp3

Lipid metabolism > fatty acid biosynthesis > acetyl-CoA generation > plastidial pyruvate dehydrogenase complex (7):
AT2G34590, AT4G16155, EMB3003, LPD1, LTA2, PDH-E1 ALPHA, PDH-E1 BETA

Lipid metabolism > fatty acid biosynthesis > acetyl-CoA generation > plastidial acetyl-CoA synthetase (1):
ACS

Lipid metabolism > fatty acid biosynthesis > acetyl-CoA generation > malonyl-CoA decarboxylase (1):
AT4G04320

Identifier: 5.1.2
Parent bin: Lipid metabolism > fatty acid biosynthesis
Child terms with annotated genes: Lipid metabolism > fatty acid biosynthesis > acetyl-CoA generation > plastidial pyruvate kinase (3); Lipid metabolism > fatty acid biosynthesis > acetyl-CoA generation > plastidial pyruvate dehydrogenase complex (7); Lipid metabolism > fatty acid biosynthesis > acetyl-CoA generation > plastidial acetyl-CoA synthetase (1); Lipid metabolism > fatty acid biosynthesis > acetyl-CoA generation > malonyl-CoA decarboxylase (1)
